Pathway: Galactose metabolism - Syngnathus scovelli (Gulf pipefish)
KEGG pathway sscv00052
Organism: Syngnathus scovelli (Gulf pipefish) (Eukaryotes > Animals > Fishes > other Teleostei)
Projected from a reference pathway through KEGG orthologs, so not all of it need apply to this organism.
Class: Metabolism > Carbohydrate metabolism

Galactose degradation, Leloir pathway, galactose => alpha-D-glucose-1P (module M00632, partly present):
1. D-Galactose => alpha-D-Galactose. Reaction R10619. No gene is listed for this step.
2. alpha-D-Galactose => alpha-D-Galactose 1-phosphate. Reaction R01092. No gene is listed for this step.
3. alpha-D-Galactose 1-phosphate + UDP-glucose <=> UDP-alpha-D-galactose + D-Glucose 1-phosphate. UDP-glucose + alpha-D-Galactose 1-phosphate <=> D-Glucose 1-phosphate + UDP-alpha-D-galactose (R00955, EC 2.7.7.12). Catalysed by UDPglucose--hexose-1-phosphate uridylyltransferase: galt (125979528).
4. UDP-alpha-D-galactose <=> UDP-glucose. UDP-glucose <=> UDP-alpha-D-galactose (R00291, EC 5.1.3.2). Catalysed by UDP-glucose 4-epimerase: gale (125980527).

Further reactions:
* D-Galactose <=> Galactitol. D-Galactose + NADH + H+ <=> Galactitol + NAD+ (R01093, EC 1.1.1.21). Catalysed by aldehyde reductase: akr1b1.2 (125992133).
* D-Tagatose 6-phosphate <=> D-Tagatose 1,6-bisphosphate. D-Tagatose 6-phosphate + ATP <=> D-Tagatose 1,6-bisphosphate + ADP (R03236, EC 2.7.1.11). Catalysed by 6-phosphofructokinase 1: pfkmb (125976874), 125985450, pfkpa (125985893), pfkla (125973285), 125988887.
* D-Tagatose 6-phosphate <=> D-Tagatose 1,6-bisphosphate. CTP + D-Tagatose 6-phosphate <=> CDP + D-Tagatose 1,6-bisphosphate (R03237, EC 2.7.1.11). Catalysed by 6-phosphofructokinase 1: pfkmb, 125985450, pfkpa, pfkla, 125988887.
* D-Tagatose 6-phosphate <=> D-Tagatose 1,6-bisphosphate. UTP + D-Tagatose 6-phosphate <=> UDP + D-Tagatose 1,6-bisphosphate (R03238, EC 2.7.1.11). Catalysed by 6-phosphofructokinase 1: pfkmb, 125985450, pfkpa, pfkla, 125988887.
* D-Tagatose 6-phosphate <=> D-Tagatose 1,6-bisphosphate. ITP + D-Tagatose 6-phosphate <=> IDP + D-Tagatose 1,6-bisphosphate (R03239, EC 2.7.1.11). Catalysed by 6-phosphofructokinase 1: pfkmb, 125985450, pfkpa, pfkla, 125988887.
* D-Galactose <=> Galactitol. D-Galactose + NADPH + H+ <=> Galactitol + NADP+ (R01095, EC 1.1.1.21). Catalysed by aldehyde reductase: akr1b1.2.
* UDP-alpha-D-galactose => Lactose. UDP-alpha-D-galactose + D-Glucose <=> UDP + Lactose (R00503, EC 2.4.1.22). Catalysed by beta-1,4-galactosyltransferase 1: b4galt1l (125977506); beta-1,4-galactosyltransferase 2: b4galt2 (125985016).
* Lactose => alpha-D-Glucose + D-Galactose. Lactose + H2O <=> alpha-D-Glucose + D-Galactose (R01678, EC 3.2.1.23). Catalysed by beta-galactosidase: glb1 (125969280).
* alpha-D-Glucose <=> alpha-D-Glucose 6-phosphate. ATP + alpha-D-Glucose <=> ADP + alpha-D-Glucose 6-phosphate (R01786, EC 2.7.1.1, 2.7.1.2). Catalysed by hexokinase: 125966946, 125982330, 125969150, hk2 (125993888); glucokinase: gck (125994079).
* alpha-D-Glucose 6-phosphate <=> alpha-D-Glucose. alpha-D-Glucose 6-phosphate + H2O <=> alpha-D-Glucose + Orthophosphate (R01788, EC 3.1.3.9). Catalysed by glucose-6-phosphatase: g6pc3 (125990927), g6pc1a.2 (125991745), g6pc1a.1 (125991746).
* alpha-D-Galactosyl-(1->3)-1D-myo-inositol <=> D-Galactose + myo-Inositol. alpha-D-Galactosyl-(1->3)-1D-myo-inositol + H2O <=> myo-Inositol + D-Galactose (R01194, EC 3.2.1.22). Catalysed by alpha-galactosidase: gla (125987099).
* Raffinose => Sucrose. Raffinose + H2O <=> D-Galactose + Sucrose (R01103, EC 3.2.1.22). Catalysed by alpha-galactosidase: gla.
* Sucrose => D-Glucose + D-Fructose. Sucrose + H2O <=> D-Fructose + D-Glucose (R00801, EC 3.2.1.20). Catalysed by maltase-glucoamylase: si (125972083); lysosomal alpha-glucosidase: gaa (125983229), gaa2 (125969128); neutral alpha-glucosidase C: ganc (125980974).
* Melibiose => D-Galactose + D-Glucose. Melibiose + H2O <=> D-Galactose + D-Glucose (R01101, EC 3.2.1.22). Catalysed by alpha-galactosidase: gla.
* Stachyose => D-Galactose + Raffinose. Stachyose + H2O <=> Raffinose + D-Galactose (R03634, EC 3.2.1.22). Catalysed by alpha-galactosidase: gla.
* D-Gal alpha 1->6D-Gal alpha 1->6D-Glucose => Melibiose + D-Galactose. D-Gal alpha 1->6D-Gal alpha 1->6D-Glucose + H2O <=> D-Galactose + Melibiose (R05549, EC 3.2.1.22). Catalysed by alpha-galactosidase: gla.
* D-Glucose 1-phosphate <=> UDP-glucose. UTP + D-Glucose 1-phosphate <=> Diphosphate + UDP-glucose (R00289, EC 2.7.7.9). Catalysed by UTP--glucose-1-phosphate uridylyltransferase: 125969369, ugp2b (125978069).
* D-Glucose 1-phosphate <=> alpha-D-Glucose 6-phosphate (R00959, EC 5.4.2.2). Catalysed by phosphoglucomutase: 125984940; phosphoglucomutase / phosphopentomutase: pgm2 (125968561).
* 3-beta-D-Galactosyl-sn-glycerol <=> Glycerol + D-Galactose. 3-beta-D-Galactosyl-sn-glycerol + H2O <=> D-Galactose + Glycerol (R01104, EC 3.2.1.22). Catalysed by alpha-galactosidase: gla.
* Epimelibiose <=> D-Mannose + D-Galactose. Epimelibiose + H2O <=> D-Mannose + D-Galactose (R01329, EC 3.2.1.22). Catalysed by alpha-galactosidase: gla.
* Melibiitol <=> D-Sorbitol + D-Galactose. Melibiitol + H2O <=> D-Sorbitol + D-Galactose (R02926, EC 3.2.1.22). Catalysed by alpha-galactosidase: gla.

Compounds on the reference map, across all species:
UDP-glucose; D-Glucose; UDP-alpha-D-galactose; D-Fructose 6-phosphate; Sucrose; D-Fructose; D-Glucose 1-phosphate; Glycerone phosphate; Glycerol; D-Glyceraldehyde 3-phosphate; D-Galactose; myo-Inositol; D-Mannose; Lactose; alpha-D-Glucose; alpha-D-Galactose 1-phosphate; Raffinose; D-Glyceraldehyde; alpha-D-Glucose 6-phosphate; D-Sorbitol; D-Tagatose; D-Galactonate; alpha-D-Galactose; D-Tagatose 6-phosphate; D-Galactose 6-phosphate; N-Acetyl-D-galactosamine; 2-Dehydro-3-deoxy-D-galactonate; alpha-D-Galactosyl-(1->3)-1D-myo-inositol; 2-Dehydro-3-deoxy-6-phospho-D-galactonate; Stachyose; Galactitol; D-Galactosamine; D-Galactono-1,5-lactone; D-Galactono-1,4-lactone; UDP-alpha-D-galactofuranose; D-Tagatose 1,6-bisphosphate; Lactose 6'-phosphate; Melibiitol; Epimelibiose; 3-beta-D-Galactosyl-sn-glycerol; Melibiose; D-Gal alpha 1->6D-Gal alpha 1->6D-Glucose; Galactan; Galactitol 1-phosphate; N-Acetyl-D-galactosamine 6-phosphate; D-Galactosamine 6-phosphate

Related pathways:
* Glycolysis / Gluconeogenesis; Pentose phosphate pathway; Pentose and glucuronate interconversions; Fructose and mannose metabolism; Amino sugar and nucleotide sugar metabolism
